MapMan bin: Carbohydrate metabolism > nucleotide sugar biosynthesis > GDP-D-mannose biosynthesis > GDP-D-mannose pyrophosphohydrolase (NUDT9)
Species: Selaginella moellendorffii
Database: MapMan bin assignment (PLAZA 5.0)
Identifier: 3.13.1.3
Parent bin: Carbohydrate metabolism > nucleotide sugar biosynthesis > GDP-D-mannose biosynthesis

Genes assigned to this bin (1):
- SMO367G0798
